Glycine biosynthesis in Acinetobacter genomosp. 33YU

Class: Amino-acid biosynthesis. Proteins placed by automatic annotation (unreviewed entries).

Sub-pathway: glycine from L-serine
Step 1 of 1: glycine hydroxymethyltransferase (EC 2.1.2.1). Genes: glyA (AC058_11745, A0A1V2UX09)
  (6R)-5,10-methylene-5,6,7,8-tetrahydrofolate + glycine + H2O = (6S)-5,6,7,8-tetrahydrofolate + L-serine [RHEA:15481]
